Glutamate metabolism in Streptoalloteichus hindustanus DSM 44523
Subsystem of EMBL GEMs Streptoalloteichus hindustanus DSM 44523, a genome-scale metabolic model of Streptoalloteichus hindustanus DSM 44523. It holds 5 reactions and 9 genes.
The model file names no subsystems; reactions are grouped by the subsystem or pathway that their identifiers have in BiGG, VMH, KEGG or MetaCyc, so a group may be only a fragment of its pathway.

1. Glutamine synthetase (GLNS), EC 6.3.1.2
   ATP + L-Glutamate + Ammonium -> ADP + L-Glutamine + H+ + Phosphate  (cytosol)
   Genes: WP_073482438.1 and WP_073489754.1 and WP_083959512.1 and WP_083960359.1

2. Glutaminase (GLUN), EC 6.3.5.5
   L-Glutamine + H2O -> L-Glutamate + Ammonium  (cytosol)
   Genes: WP_073480714.1

3. Glutamate Decarboxylase (GLUDC), EC 4.1.1.15
   L-Glutamate + H+ -> 4-Aminobutanoate + CO2  (cytosol)
   Genes: WP_073484471.1

4. Glutamate dehydrogenase  NAD (GLUDxi), EC 1.4.1.4
   L-Glutamate + H2O + Nicotinamide adenine dinucleotide -> 2-Oxoglutarate + H+ + Nicotinamide adenine dinucleotide - reduced + Ammonium  (cytosol)
   Genes: WP_073489670.1

5. Glutamate synthase (NADPH) (GLUSy), EC 1.4.1.13
   2-Oxoglutarate + L-Glutamine + H+ + Nicotinamide adenine dinucleotide phosphate - reduced -> 2 L-Glutamate + Nicotinamide adenine dinucleotide phosphate  (cytosol)
   Genes: WP_073481388.1 and WP_073481391.1

Genes: WP_073482438.1, WP_073489754.1, WP_083959512.1, WP_083960359.1, WP_073484471.1, WP_073489670.1, WP_073480714.1, WP_073481388.1, WP_073481391.1